# alpha-Linolenic acid metabolism - Paralcaligenes sp. KSB-10
KEGG pathway park00592
Organism: Paralcaligenes sp. KSB-10 (Prokaryotes > Bacteria > Betaproteobacteria > Paralcaligenes)
The steps and any description are KEGG's general ones. This genome's genes are matched to them by orthology.
Class: Metabolism > Lipid metabolism

## Reactions
- 3-Oxo-OPC8-CoA => OPC6-CoA. OPC6-CoA + Acetyl-CoA <=> CoA + 3-Oxo-OPC8-CoA (R07891, EC 2.3.1.16). Catalysed by acetyl-CoA acyltransferase: LSG25_17335.
- 3-Oxo-OPC6-CoA => OPC4-CoA. OPC4-CoA + Acetyl-CoA <=> CoA + 3-Oxo-OPC6-CoA (R07895, EC 2.3.1.16). Catalysed by acetyl-CoA acyltransferase: LSG25_17335.
- 3-Oxo-OPC4-CoA => (+)-7-Isojasmonic acid CoA. (+)-7-Isojasmonic acid CoA + Acetyl-CoA <=> CoA + 3-Oxo-OPC4-CoA (R07899, EC 2.3.1.16). Catalysed by acetyl-CoA acyltransferase: LSG25_17335.
